Nitrate reduction (assimilation) in Lentithecium fluviatile CBS 122367

Class: Nitrogen metabolism. Proteins placed by automatic annotation (unreviewed entries).

Member: nitrite reductase [NAD(P)H] (EC 1.7.1.4); nitrite reductase (NADH) (EC 1.7.1.15). Genes: K458DRAFT_303911 (A0A6G1J152)
  NH4(+) + 3 NAD(+) + 2 H2O = nitrite + 3 NADH + 5 H(+) [RHEA:24628]
  NH4(+) + 3 NADP(+) + 2 H2O = nitrite + 3 NADPH + 5 H(+) [RHEA:24632]
